Pathway: Sesquiterpenoid and triterpenoid biosynthesis - Streptomyces tubbatahanensis
KEGG pathway stub00909
Organism: Streptomyces tubbatahanensis (Prokaryotes > Bacteria > Actinomycetota > Streptomyces)
Derived from the reference map by orthology, which does not show that the pathway is active here.
Class: Metabolism > Metabolism of terpenoids and polyketides

Reactions
* Squalene <=> Diploptene (R07322, EC 5.4.99.17). Catalysed by squalene-hopene/tetraprenyl-beta-curcumene cyclase: shc (MMF93_28865).
* Squalene => Diplopterol. Squalene + H2O <=> Diplopterol (R07323, EC 4.2.1.129). Catalysed by squalene-hopene/tetraprenyl-beta-curcumene cyclase: shc.
* trans,trans-Farnesyl diphosphate => (1E,4S,5E,7R)-Germacra-1(10),5-dien-11-ol. trans,trans-Farnesyl diphosphate + H2O <=> (1E,4S,5E,7R)-Germacra-1(10),5-dien-11-ol + Diphosphate (R07647, EC 4.2.3.22). Catalysed by germacradienol/geosmin synthase: MMF93_09085.
* (1E,4S,5E,7R)-Germacra-1(10),5-dien-11-ol => Geosmin. (1E,4S,5E,7R)-Germacra-1(10),5-dien-11-ol + H2O <=> Geosmin + Acetone (R09487, EC 4.1.99.16). Catalysed by germacradienol/geosmin synthase: MMF93_09085.
* trans,trans-Farnesyl diphosphate => (-)-Germacrene D. trans,trans-Farnesyl diphosphate <=> (-)-Germacrene D + Diphosphate (R07648, EC 4.2.3.75). Catalysed by germacradienol/geosmin synthase: MMF93_09085.
